Fatty acid synthesis in Dyadobacter fermentans DSM 18053 (part 2 of 2)
Subsystem of AGORA2 Dyadobacter fermentans DSM 18053, a genome-scale metabolic model of Dyadobacter fermentans DSM 18053, version 2.01. It holds 155 reactions and 42 genes.

- 12-methyl-3-oxo-tridecanoyl-ACP + H+ + NADPH <=> 12-methyl-3-hydroxy-tridecanoyl-ACP + NADP+ in the cytosol. 12-methyl-3-oxo-tridecanoyl-ACPNADP+ oxidoreductase (EC 1.1.1.100), encoded by g.1690.peg.1031 or g.1690.peg.5055 or g.1690.peg.1203 or g.1690.peg.1826 or g.1690.peg.2056 or g.1690.peg.925 or g.1690.peg.1377 or g.1690.peg.4576 or g.1690.peg.3338 or g.1690.peg.2498 or g.1690.peg.1185 or g.1690.peg.1805 or g.1690.peg.2029 or g.1690.peg.1524 or g.1690.peg.2422 or g.1690.peg.4158 or g.1690.peg.5571 or g.1690.peg.5831 or g.1690.peg.148 or g.1690.peg.1879.
- 10-methyl-trans-undec-2-enoyl-ACP + H+ + NADH => 10-methyl-undecanoyl-ACP + NAD+ in the cytosol. 10-methyl-trans-undec-2-enoyl-ACPNAD+ oxidoreductase (A-specific) (EC 1.3.1.9), encoded by g.1690.peg.3377.
- H+ + NADH + trans-Dodec-2-enoyl-[acyl-carrier protein] => Dodecanoyl-ACP (n-C12:0ACP) + NAD+ in the cytosol. enoyl-[acyl-carrier-protein] reductase (NADH) (n-C12:0) (EC 1.3.1.9), encoded by g.1690.peg.3377.
- H+ + NADPH + trans-Dodec-2-enoyl-[acyl-carrier protein] => Dodecanoyl-ACP (n-C12:0ACP) + NADP+ in the cytosol. enoyl-[acyl-carrier-protein] reductase (NADPH) (n-C12:0) (EC 1.3.1.10), encoded by g.1690.peg.848.
- H+ + NADH + trans-3-cis-5-dodecenoyl-[acyl-carrier protein] => cis-dodec-5-enoyl-[acyl-carrier protein] (n-C12:1) + NAD+ in the cytosol. enoyl-[acyl-carrier-protein] reductase (NADH) (n-C12:1) (EC 1.3.1.9), no gene assigned.
- cis-dodec-5-enoyl-[acyl-carrier protein] (n-C12:1) + H+ + Malonyl-[acyl-carrier protein] => 3-oxo-cis-myristol-7-eoyl-[acyl-carrier protein] + acyl carrier protein + CO2 in the cytosol. 3-oxoacyl-[acyl-carrier-protein] synthase (n-C14:1) (EC 2.3.1.41), no gene assigned.
- 12-methyl-trans-tridec-2-enoyl-ACP + H+ + NADPH => 12-methyl-tridecanoyl-ACP + NADP+ in the cytosol. 12mttritec2eACP[c][e]:nad[c]P+ oxidoreductase (A-specific) (EC 1.3.1.10), encoded by g.1690.peg.848.
- 12-methyl-tridecanoyl-ACP + H+ + Malonyl-[acyl-carrier protein] => 14-methyl-3-oxo-pentadecanoyl-ACP + acyl carrier protein + CO2 in the cytosol. 12-methyl-tridecanoyl-ACPmalonyl-[acyl-carrier-protein] C-acyltransferase (decarboxylating) (EC 2.3.1.41), encoded by (g.1690.peg.4027 or g.1690.peg.3249 or g.1690.peg.5770 or g.1690.peg.3173) and (g.1690.peg.2790 or g.1690.peg.1221 or g.1690.peg.1234 or g.1690.peg.5740 or g.1690.peg.3961).
- 14-methyl-3-oxo-pentadecanoyl-ACP + H+ + NADPH <=> 14-methyl-3-hydroxy-pentadecanoyl-ACP + NADP+ in the cytosol. 14-methyl-3-oxo-pentadecanoyl-ACPNADP+ oxidoreductase (EC 1.1.1.100), encoded by g.1690.peg.1826 or g.1690.peg.1031 or g.1690.peg.5055 or g.1690.peg.1203 or g.1690.peg.2056 or g.1690.peg.925 or g.1690.peg.1377 or g.1690.peg.1185 or g.1690.peg.2498 or g.1690.peg.1805 or g.1690.peg.4576 or g.1690.peg.3338 or g.1690.peg.5571 or g.1690.peg.5831 or g.1690.peg.1879 or g.1690.peg.148 or g.1690.peg.2029 or g.1690.peg.2422 or g.1690.peg.1524 or g.1690.peg.4158.
- 12-methyl-trans-tridec-2-enoyl-ACP + H+ + NADH => 12-methyl-tridecanoyl-ACP + NAD+ in the cytosol. 12-methyl-trans-tridec-2-enoyl-ACPNAD+ oxidoreductase (A-specific) (EC 1.3.1.9), encoded by g.1690.peg.3377.
- H+ + NADH + trans-Tetradec-2-enoyl-[acyl-carrier protein] => Myristoyl-ACP (n-C14:0ACP) + NAD+ in the cytosol. enoyl-[acyl-carrier-protein] reductase (NADH) (n-C14:0) (EC 1.3.1.9), encoded by g.1690.peg.3377.
- H+ + Malonyl-[acyl-carrier protein] + Myristoyl-ACP (n-C14:0ACP) => 3-Oxohexadecanoyl-[acyl-carrier protein] + acyl carrier protein + CO2 in the cytosol. 3-oxoacyl-[acyl-carrier-protein] synthase (n-C16:0) (EC 2.3.1.41), encoded by ((g.1690.peg.3173 or g.1690.peg.5770 or g.1690.peg.3249 or g.1690.peg.4027) and (g.1690.peg.2790 or g.1690.peg.1221 or g.1690.peg.1234 or g.1690.peg.3961 or g.1690.peg.5740)) or g.1690.peg.1655 or g.1690.peg.3332.
- 3-Oxohexadecanoyl-[acyl-carrier protein] + H+ + NADPH <=> R-3-hydroxypalmitoyl-[acyl-carrier protein] + NADP+ in the cytosol. 3-oxoacyl-[acyl-carrier-protein] reductase (n-C16:0) (EC 1.1.1.100), encoded by g.1690.peg.1826 or g.1690.peg.5055 or g.1690.peg.1031 or g.1690.peg.1203 or g.1690.peg.2056 or g.1690.peg.1377 or g.1690.peg.925 or g.1690.peg.1805 or g.1690.peg.1185 or g.1690.peg.2498 or g.1690.peg.3338 or g.1690.peg.4576 or g.1690.peg.5571 or g.1690.peg.1879 or g.1690.peg.148 or g.1690.peg.5831 or g.1690.peg.2029 or g.1690.peg.4158 or g.1690.peg.1524 or g.1690.peg.2422.
- H+ + NADPH + trans-Tetradec-2-enoyl-[acyl-carrier protein] => Myristoyl-ACP (n-C14:0ACP) + NADP+ in the cytosol. enoyl-[acyl-carrier-protein] reductase (NADPH) (n-C14:0) (EC 1.3.1.10), encoded by g.1690.peg.848.
- 14-methyl-trans-pentadec-2-enoyl-ACP + H+ + NADPH => 14-methyl-pentadecanoyl-ACP + NADP+ in the cytosol. 14mtpentdec2eACP[c][e]:nad[c]P+ oxidoreductase (A-specific) (EC 1.3.1.10), encoded by g.1690.peg.848.
- 14-methyl-trans-pentadec-2-enoyl-ACP + H+ + NADH => 14-methyl-pentadecanoyl-ACP + NAD+ in the cytosol. 14-methyl-trans-pentadec-2-enoyl-ACPNAD+ oxidoreductase (A-specific) (EC 1.3.1.9), encoded by g.1690.peg.3377.
- H+ + NADH + trans-Hexadec-2-enoyl-[acyl-carrier protein] => NAD+ + Palmitoyl-ACP (n-C16:0ACP) in the cytosol. enoyl-[acyl-carrier-protein] reductase (NADH) (n-C16:0) (EC 1.3.1.9), encoded by g.1690.peg.3377.
- H+ + Malonyl-[acyl-carrier protein] + Palmitoyl-ACP (n-C16:0ACP) => 3-Oxooctadecanoyl-[acyl-carrier protein] + acyl carrier protein + CO2 in the cytosol. 3-oxoacyl-[acyl-carrier-protein] synthase (n-C18:0) (EC 2.3.1.41), encoded by (g.1690.peg.2790 or g.1690.peg.1221 or g.1690.peg.1234 or g.1690.peg.3961 or g.1690.peg.5740) and (g.1690.peg.5770 or g.1690.peg.3249 or g.1690.peg.4027 or g.1690.peg.3173).
- 3-Oxooctadecanoyl-[acyl-carrier protein] + H+ + NADPH <=> (R)-3-Hydroxyoctadecanoyl-[acyl-carrier protein] + NADP+ in the cytosol. 3-oxoacyl-[acyl-carrier-protein] reductase (n-C18:0) (EC 1.1.1.100), encoded by g.1690.peg.925 or g.1690.peg.1377 or g.1690.peg.2056 or g.1690.peg.1203 or g.1690.peg.1031 or g.1690.peg.5055 or g.1690.peg.1826 or g.1690.peg.2422 or g.1690.peg.1524 or g.1690.peg.4158 or g.1690.peg.2029 or g.1690.peg.5831 or g.1690.peg.148 or g.1690.peg.1879 or g.1690.peg.5571 or g.1690.peg.4576 or g.1690.peg.3338 or g.1690.peg.2498 or g.1690.peg.1185 or g.1690.peg.1805.
- H+ + NADPH + trans-Hexadec-2-enoyl-[acyl-carrier protein] => NADP+ + Palmitoyl-ACP (n-C16:0ACP) in the cytosol. enoyl-[acyl-carrier-protein] reductase (NADPH) (n-C16:0) (EC 1.3.1.10), encoded by g.1690.peg.848.
- H+ + NADH + trans-octadec-2-enoyl-[acyl-carrier protein] => NAD+ + Octadecanoyl-ACP (n-C18:0ACP) in the cytosol. enoyl-[acyl-carrier-protein] reductase (NADH) (n-C18:0) (EC 1.3.1.9), encoded by g.1690.peg.3377.
- H+ + NADPH + trans-octadec-2-enoyl-[acyl-carrier protein] => NADP+ + Octadecanoyl-ACP (n-C18:0ACP) in the cytosol. enoyl-[acyl-carrier-protein] reductase (NADPH) (n-C18:0) (EC 1.3.1.10), encoded by g.1690.peg.848.
- But-2-enoyl-[acyl-carrier protein] + H+ + NADH => Butyryl-ACP (n-C4:0ACP) + NAD+ in the cytosol. enoyl-[acyl-carrier-protein] reductase (NADH) (n-C4:0) (EC 1.3.1.9), encoded by g.1690.peg.3377.
- Butyryl-ACP (n-C4:0ACP) + H+ + Malonyl-[acyl-carrier protein] => 3-Oxohexanoyl-[acyl-carrier protein] + acyl carrier protein + CO2 in the cytosol. 3-oxoacyl-[acyl-carrier-protein] synthase (n-C6:0) (EC 2.3.1.41), encoded by ((g.1690.peg.3173 or g.1690.peg.5770 or g.1690.peg.4027 or g.1690.peg.3249) and (g.1690.peg.3961 or g.1690.peg.5740 or g.1690.peg.1234 or g.1690.peg.1221 or g.1690.peg.2790)) or g.1690.peg.1655 or g.1690.peg.3332.
- 3-Oxohexanoyl-[acyl-carrier protein] + H+ + NADPH <=> (R)-3-Hydroxyhexanoyl-[acyl-carrier protein] + NADP+ in the cytosol. 3-oxoacyl-[acyl-carrier-protein] reductase (n-C6:0) (EC 1.1.1.100), encoded by g.1690.peg.1826 or g.1690.peg.1203 or g.1690.peg.1031 or g.1690.peg.5055 or g.1690.peg.925 or g.1690.peg.1377 or g.1690.peg.2056 or g.1690.peg.2498 or g.1690.peg.1185 or g.1690.peg.1805 or g.1690.peg.4576 or g.1690.peg.3338 or g.1690.peg.5831 or g.1690.peg.1879 or g.1690.peg.148 or g.1690.peg.5571 or g.1690.peg.1524 or g.1690.peg.2422 or g.1690.peg.4158 or g.1690.peg.2029.
- But-2-enoyl-[acyl-carrier protein] + H+ + NADPH => Butyryl-ACP (n-C4:0ACP) + NADP+ in the cytosol. enoyl-[acyl-carrier-protein] reductase (NADPH) (n-C4:0) (EC 1.3.1.10), encoded by g.1690.peg.848.
- 4-methyl-trans-pent-2-enoyl-ACP + H+ + NADPH => 4-methyl-pentanoyl-ACP + NADP+ in the cytosol. 4mtpent2eACP[c][e]:nad[c]P+ oxidoreductase (A-specific) (EC 1.3.1.10), encoded by g.1690.peg.848.
- 4-methyl-pentanoyl-ACP + H+ + Malonyl-[acyl-carrier protein] => 6-methyl-3-oxo-heptanoyl-ACP + acyl carrier protein + CO2 in the cytosol. 4-methyl-pentanoyl-ACPmalonyl-[acyl-carrier-protein] C-acyltransferase (decarboxylating) (EC 2.3.1.41), encoded by (g.1690.peg.4027 or g.1690.peg.3249 or g.1690.peg.5770 or g.1690.peg.3173) and (g.1690.peg.2790 or g.1690.peg.1221 or g.1690.peg.1234 or g.1690.peg.3961 or g.1690.peg.5740).
- 6-methyl-3-oxo-heptanoyl-ACP + H+ + NADPH <=> 6-methyl-3-hydroxy-heptanoyl-ACP + NADP+ in the cytosol. 6-methyl-3-oxo-heptanoyl-ACPNADP+ oxidoreductase (EC 1.1.1.100), encoded by g.1690.peg.2056 or g.1690.peg.925 or g.1690.peg.1377 or g.1690.peg.1031 or g.1690.peg.5055 or g.1690.peg.1203 or g.1690.peg.1826 or g.1690.peg.2029 or g.1690.peg.1524 or g.1690.peg.2422 or g.1690.peg.4158 or g.1690.peg.5571 or g.1690.peg.5831 or g.1690.peg.1879 or g.1690.peg.148 or g.1690.peg.4576 or g.1690.peg.3338 or g.1690.peg.2498 or g.1690.peg.1185 or g.1690.peg.1805.
- 4-methyl-trans-pent-2-enoyl-ACP + H+ + NADH => 4-methyl-pentanoyl-ACP + NAD+ in the cytosol. 4-methyl-trans-pent-2-enoyl-ACPNAD+ oxidoreductase (A-specific) (EC 1.3.1.9), encoded by g.1690.peg.3377.
- H+ + NADH + trans-Hex-2-enoyl-[acyl-carrier protein] => Hexanoyl-ACP (n-C6:0ACP) + NAD+ in the cytosol. enoyl-[acyl-carrier-protein] reductase (NADH) (n-C6:0) (EC 1.3.1.9), encoded by g.1690.peg.3377.
- H+ + Hexanoyl-ACP (n-C6:0ACP) + Malonyl-[acyl-carrier protein] => 3-Oxooctanoyl-[acyl-carrier protein] + acyl carrier protein + CO2 in the cytosol. 3-oxoacyl-[acyl-carrier-protein] synthase (n-C8:0) (EC 2.3.1.41), encoded by ((g.1690.peg.1234 or g.1690.peg.3961 or g.1690.peg.5740 or g.1690.peg.2790 or g.1690.peg.1221) and (g.1690.peg.5770 or g.1690.peg.4027 or g.1690.peg.3249 or g.1690.peg.3173)) or g.1690.peg.1655 or g.1690.peg.3332.
- 3-Oxooctanoyl-[acyl-carrier protein] + H+ + NADPH <=> (R)-3-Hydroxyoctanoyl-[acyl-carrier protein] + NADP+ in the cytosol. 3-oxoacyl-[acyl-carrier-protein] reductase (n-C8:0) (EC 1.1.1.100), encoded by g.1690.peg.2498 or g.1690.peg.1185 or g.1690.peg.1805 or g.1690.peg.4576 or g.1690.peg.3338 or g.1690.peg.5831 or g.1690.peg.148 or g.1690.peg.1879 or g.1690.peg.5571 or g.1690.peg.1524 or g.1690.peg.2422 or g.1690.peg.4158 or g.1690.peg.2029 or g.1690.peg.1826 or g.1690.peg.1203 or g.1690.peg.1031 or g.1690.peg.5055 or g.1690.peg.925 or g.1690.peg.1377 or g.1690.peg.2056.
- H+ + NADPH + trans-Hex-2-enoyl-[acyl-carrier protein] => Hexanoyl-ACP (n-C6:0ACP) + NADP+ in the cytosol. enoyl-[acyl-carrier-protein] reductase (NADPH) (n-C6:0) (EC 1.3.1.10), encoded by g.1690.peg.848.
- 6-methyl-trans-hept-2-enoyl-ACP + H+ + NADPH => 6-methyl-heptanoyl-ACP + NADP+ in the cytosol. 6mthept2eACP[c][e]:nad[c]P+ oxidoreductase (A-specific) (EC 1.3.1.10), encoded by g.1690.peg.848.
- 6-methyl-heptanoyl-ACP + H+ + Malonyl-[acyl-carrier protein] => 8-methyl-3-oxo-nonanoyl-ACP + acyl carrier protein + CO2 in the cytosol. 6-methyl-heptanoyl-ACPmalonyl-[acyl-carrier-protein] C-acyltransferase (decarboxylating) (EC 2.3.1.41), encoded by (g.1690.peg.4027 or g.1690.peg.3249 or g.1690.peg.5770 or g.1690.peg.3173) and (g.1690.peg.1221 or g.1690.peg.2790 or g.1690.peg.3961 or g.1690.peg.5740 or g.1690.peg.1234).
- 8-methyl-3-oxo-nonanoyl-ACP + H+ + NADPH <=> 8-methyl-3-hydroxy-nonanoyl-ACP + NADP+ in the cytosol. 8-methyl-3-oxo-nonanoyl-ACPNADP+ oxidoreductase (EC 1.1.1.100), encoded by g.1690.peg.1377 or g.1690.peg.925 or g.1690.peg.2056 or g.1690.peg.1203 or g.1690.peg.5055 or g.1690.peg.1031 or g.1690.peg.1826 or g.1690.peg.4158 or g.1690.peg.2422 or g.1690.peg.1524 or g.1690.peg.2029 or g.1690.peg.148 or g.1690.peg.1879 or g.1690.peg.5831 or g.1690.peg.5571 or g.1690.peg.3338 or g.1690.peg.4576 or g.1690.peg.1805 or g.1690.peg.1185 or g.1690.peg.2498.
- 6-methyl-trans-hept-2-enoyl-ACP + H+ + NADH => 6-methyl-heptanoyl-ACP + NAD+ in the cytosol. 6-methyl-trans-hept-2-enoyl-ACPNAD+ oxidoreductase (A-specific) (EC 1.3.1.9), encoded by g.1690.peg.3377.
- H+ + NADH + trans-Oct-2-enoyl-[acyl-carrier protein] => NAD+ + Octanoyl-ACP (n-C8:0ACP) in the cytosol. enoyl-[acyl-carrier-protein] reductase (NADH) (n-C8:0) (EC 1.3.1.9), encoded by g.1690.peg.3377.
- H+ + Malonyl-[acyl-carrier protein] + Octanoyl-ACP (n-C8:0ACP) => 3-Oxodecanoyl-[acyl-carrier protein] + acyl carrier protein + CO2 in the cytosol. 3-oxoacyl-[acyl-carrier-protein] synthase (n-C10:0) (EC 2.3.1.41), encoded by ((g.1690.peg.1221 or g.1690.peg.2790 or g.1690.peg.3961 or g.1690.peg.5740 or g.1690.peg.1234) and (g.1690.peg.3249 or g.1690.peg.4027 or g.1690.peg.5770 or g.1690.peg.3173)) or g.1690.peg.1655 or g.1690.peg.3332.
- 3-Oxodecanoyl-[acyl-carrier protein] + H+ + NADPH <=> (R)-3-Hydroxydecanoyl-[acyl-carrier protein] + NADP+ in the cytosol. 3-oxoacyl-[acyl-carrier-protein] reductase (n-C10:0) (EC 1.1.1.100), encoded by g.1690.peg.2029 or g.1690.peg.4158 or g.1690.peg.2422 or g.1690.peg.1524 or g.1690.peg.5571 or g.1690.peg.1879 or g.1690.peg.148 or g.1690.peg.5831 or g.1690.peg.3338 or g.1690.peg.4576 or g.1690.peg.1805 or g.1690.peg.2498 or g.1690.peg.1185 or g.1690.peg.2056 or g.1690.peg.1377 or g.1690.peg.925 or g.1690.peg.5055 or g.1690.peg.1031 or g.1690.peg.1203 or g.1690.peg.1826.
- H+ + NADPH + trans-Oct-2-enoyl-[acyl-carrier protein] => NADP+ + Octanoyl-ACP (n-C8:0ACP) in the cytosol. enoyl-[acyl-carrier-protein] reductase (NADPH) (n-C8:0) (EC 1.3.1.10), encoded by g.1690.peg.848.
- 8-methyl-trans-non-2-enoyl-ACP + H+ + NADPH => 8-methyl-nonanoyl-ACP + NADP+ in the cytosol. 8mtnon2eACP[c][e]:nad[c]P+ oxidoreductase (A-specific) (EC 1.3.1.10), encoded by g.1690.peg.848.
- 8-methyl-nonanoyl-ACP + H+ + Malonyl-[acyl-carrier protein] => 10-methyl-3-oxo-undecanoyl-ACP + acyl carrier protein + CO2 in the cytosol. 8-methyl-nonanoyl-ACPmalonyl-[acyl-carrier-protein] C-acyltransferase (decarboxylating) (EC 2.3.1.41), encoded by (g.1690.peg.5770 or g.1690.peg.3249 or g.1690.peg.4027 or g.1690.peg.3173) and (g.1690.peg.1221 or g.1690.peg.2790 or g.1690.peg.3961 or g.1690.peg.5740 or g.1690.peg.1234).
- 10-methyl-3-oxo-undecanoyl-ACP + H+ + NADPH <=> 10-methyl-3-hydroxy-undecanoyl-ACP + NADP+ in the cytosol. 10-methyl-3-oxo-undecanoyl-ACPNADP+ oxidoreductase (EC 1.1.1.100), encoded by g.1690.peg.2056 or g.1690.peg.925 or g.1690.peg.1377 or g.1690.peg.1826 or g.1690.peg.1031 or g.1690.peg.5055 or g.1690.peg.1203 or g.1690.peg.5571 or g.1690.peg.5831 or g.1690.peg.1879 or g.1690.peg.148 or g.1690.peg.2029 or g.1690.peg.1524 or g.1690.peg.2422 or g.1690.peg.4158 or g.1690.peg.1185 or g.1690.peg.2498 or g.1690.peg.1805 or g.1690.peg.4576 or g.1690.peg.3338.
- 8-methyl-trans-non-2-enoyl-ACP + H+ + NADH => 8-methyl-nonanoyl-ACP + NAD+ in the cytosol. 8-methyl-trans-non-2-enoyl-ACPNAD+ oxidoreductase (A-specific) (EC 1.3.1.9), encoded by g.1690.peg.3377.
- 2-Methylprop-2-enoyl-CoA + H2O => (S)-3-Hydroxyisobutyryl-CoA in the cytosol. 3-hydroxyacyl-CoA dehydratase (3-hydroxyisobutyryl-CoA) (EC 4.2.1.17), encoded by g.1690.peg.3529 or g.1690.peg.3423.
- 2-methylcrotonoyl-CoA(4-) + H2O <=> (2S,3S)-3-hydroxy-2-methylbutanoyl-CoA(4-) in the cytosol. 2-Methylprop-2-enoyl-CoA (2-Methylbut-2-enoyl-CoA) (EC 4.2.1.17), encoded by (g.1690.peg.3529 or g.1690.peg.3423) or g.1690.peg.2332.
- (2S,3S)-3-hydroxy-2-methylbutanoyl-CoA(4-) + NAD+ <=> 2-methylacetoacetyl-CoA(4-) + H+ + NADH in the cytosol. 3-hydroxyacyl-CoA dehydrogenase (2-Methylacetoacetyl-CoA) (EC 1.1.1.35), encoded by (g.1690.peg.2332 and (g.1690.peg.4201 or g.1690.peg.2332)) or (g.1690.peg.4201 or g.1690.peg.2332).
- ATP + CoA + tetradecanoate (n-C14:0) <=> AMP + Diphosphate + Tetradecanoyl-CoA (n-C14:0CoA) in the cytosol. fatty-acid--CoA ligase (tetradecanoate), encoded by g.1690.peg.2769 or g.1690.peg.2293.
- ATP + CoA + Hexadecanoate (n-C16:0) => AMP + Palmitoyl-CoA (n-C16:0CoA) + Diphosphate in the cytosol. C160 Fatty Acid Activation (EC 6.2.1.3), encoded by g.1690.peg.2769 or g.1690.peg.2293.
- ATP + CoA + Hexadecenoate (n-C16:1) <=> AMP + Hexadecenoyl-CoA (n-C16:1CoA) + Diphosphate in the cytosol. Fatty-Acid- Coenzyme A Ligase (Hexadecenoate), encoded by g.1690.peg.2769 or g.1690.peg.2293.
- ATP + CoA + octadecanoate (n-C18:0) => AMP + Diphosphate + Stearoyl-CoA (n-C18:0CoA) in the cytosol. C180 Fatty Acid Activation (EC 6.2.1.3), encoded by g.1690.peg.2769 or g.1690.peg.2293.
- ATP + CoA + octadecenoate (n-C18:1) => AMP + Octadecenoyl-CoA (n-C18:1CoA) + Diphosphate in the cytosol. C181 Fatty Acid Activation (EC 6.2.1.3), encoded by g.1690.peg.2769 or g.1690.peg.2293.
- ATP + CoA + Fatty acid (Anteiso-C15:0) <=> fa4coa,Anteiso-C15:0 CoA Anteisopentadecanoyl-CoA + AMP + Diphosphate in the cytosol. fatty-acid--CoA ligase (ANTEISO15) (EC 6.2.1.3), encoded by g.1690.peg.2769 or g.1690.peg.2293.
- ATP + CoA + Fatty acid (Anteiso-C17:0) <=> fa12coa,Anteiso-C17:0 CoA Anteisoheptadecanoyl-CoA + AMP + Diphosphate in the cytosol. fatty-acid--CoA ligase (ANTEISO17) (EC 6.2.1.3), encoded by g.1690.peg.2293 or g.1690.peg.2769.
- ATP + CoA + Fatty acid (Iso-C14:0) <=> AMP + fa1coa,Iso-C14:0 CoA Isotetradecanoyl-CoA + Diphosphate in the cytosol. fatty-acid--CoA ligase (ISO14) (EC 6.2.1.3), encoded by g.1690.peg.2293 or g.1690.peg.2769.
- ATP + CoA + Fatty acid (Iso-C15:0) <=> AMP + fa3coa,Iso-C15:0 CoA Isopentadecanoyl-CoA + Diphosphate in the cytosol. fatty-acid--CoA ligase (ISO15) (EC 6.2.1.3), encoded by g.1690.peg.2293 or g.1690.peg.2769.
- ATP + CoA + Fatty acid (iso-C16:0) <=> AMP + fa6coa,Iso-C16:0 CoA Isohexadecanoyl-CoA + Diphosphate in the cytosol. fatty-acid--CoA ligase (ISO16) (EC 6.2.1.3), encoded by g.1690.peg.2769 or g.1690.peg.2293.
- ATP + CoA + Fatty acid (Iso-C17:0) <=> AMP + fa11coa, Iso-C17:0 CoA Isoheptadecanoyl-CoA + Diphosphate in the cytosol. fatty-acid--CoA ligase (ISO17) (EC 6.2.1.3), encoded by g.1690.peg.2769 or g.1690.peg.2293.
- Acetoacetyl-CoA + H+ + NADH <=> (S)-3-hydroxybutanoyl-CoA(4-) + NAD+ in the cytosol. 3-hydroxyacyl-CoA dehydrogenase (acetoacetyl-CoA) (EC 1.1.1.35), encoded by ((g.1690.peg.4201 or g.1690.peg.2332) and g.1690.peg.2332) or (g.1690.peg.4201 or g.1690.peg.2332).
- (S)-3-hydroxybutanoyl-CoA(4-) <=> crotonoyl-CoA(4-) + H2O in the cytosol. 3-hydroxyacyl-CoA dehydratase (3-hydroxybutanoyl-CoA) (EC 4.2.1.17), encoded by g.1690.peg.3529 or g.1690.peg.3423.
- 3-Oxohexanoyl-CoA + H+ + NADH <=> (S)-3-Hydroxyhexanoyl-CoA + NAD+ in the cytosol. 3-hydroxyacyl-CoA dehydrogenase (3-oxohexanoyl-CoA) (EC 1.1.1.35), encoded by (g.1690.peg.2332 and (g.1690.peg.2332 or g.1690.peg.4201)) or (g.1690.peg.2332 or g.1690.peg.4201).
- 3-Oxooctanoyl-CoA + H+ + NADH <=> (S)-3-Hydroxyoctanoyl-CoA + NAD+ in the cytosol. 3-hydroxyacyl-CoA dehydrogenase (3-oxooctanoyl-CoA) (EC 1.1.1.35), encoded by (g.1690.peg.2332 and (g.1690.peg.4201 or g.1690.peg.2332)) or (g.1690.peg.2332 or g.1690.peg.4201).
- (S)-3-Hydroxyoctanoyl-CoA <=> H2O + trans-Oct-2-enoyl-CoA in the cytosol. 3-hydroxyacyl-CoA dehydratase (3-hydroxyoctanoyl-CoA) (EC 4.2.1.17), encoded by g.1690.peg.3529 or g.1690.peg.3423.
- H+ + NADH + trans-Oct-2-enoyl-CoA => NAD+ + Octanoyl-CoA (n-C8:0CoA) in the cytosol. acyl-CoA dehydrogenase (octanoyl-CoA), reversed (EC 1.3.8.7, 1.3.8.8), encoded by g.1690.peg.2634 or g.1690.peg.3119 or g.1690.peg.2915.
- 3-Oxodecanoyl-CoA + H+ + NADH <=> (S)-3-Hydroxydecanoyl-CoA + NAD+ in the cytosol. 3-hydroxyacyl-CoA dehydrogenase (3-oxodecanoyl-CoA) (EC 1.1.1.35), encoded by ((g.1690.peg.4201 or g.1690.peg.2332) and g.1690.peg.2332) or (g.1690.peg.4201 or g.1690.peg.2332).
- (S)-3-Hydroxydecanoyl-CoA <=> trans-Dec-2-enoyl-CoA + H2O in the cytosol. 3-hydroxyacyl-CoA dehydratase (3-hydroxydecanoyl-CoA) (EC 4.2.1.17), encoded by g.1690.peg.3529 or g.1690.peg.3423.
- trans-Dec-2-enoyl-CoA + H+ + NADH => Decanoyl-CoA (n-C10:0CoA) + NAD+ in the cytosol. acyl-CoA dehydrogenase (decanoyl-CoA), reversed (EC 1.3.8.7, 1.3.8.8), encoded by g.1690.peg.3119 or g.1690.peg.2634 or g.1690.peg.2915.
- 3-Oxododecanoyl-CoA + H+ + NADH <=> (S)-3-Hydroxydodecanoyl-CoA + NAD+ in the cytosol. 3-hydroxyacyl-CoA dehydrogenase (3-oxododecanoyl-CoA) (EC 1.1.1.35), encoded by ((g.1690.peg.4201 or g.1690.peg.2332) and g.1690.peg.2332) or (g.1690.peg.2332 or g.1690.peg.4201).
- (S)-3-Hydroxydodecanoyl-CoA <=> trans-Dodec-2-enoyl-CoA + H2O in the cytosol. 3-hydroxyacyl-CoA dehydratase (3-hydroxydodecanoyl-CoA) (EC 4.2.1.17), encoded by g.1690.peg.3529 or g.1690.peg.3423.
- trans-Dodec-2-enoyl-CoA + H+ + NADH => Dodecanoyl-CoA (n-C12:0CoA) + NAD+ in the cytosol. acyl-CoA dehydrogenase (dodecanoyl-CoA), reversed (EC 1.3.8.7, 1.3.8.8), encoded by g.1690.peg.2915 or g.1690.peg.3119 or g.1690.peg.2634.
- 3-Oxotetradecanoyl-CoA + H+ + NADH <=> (S)-3-Hydroxytetradecanoyl-CoA + NAD+ in the cytosol. 3-hydroxyacyl-CoA dehydrogenase (3-oxotetradecanoyl-CoA) (EC 1.1.1.35), encoded by (g.1690.peg.2332 and (g.1690.peg.4201 or g.1690.peg.2332)) or (g.1690.peg.4201 or g.1690.peg.2332).
- (S)-3-Hydroxytetradecanoyl-CoA <=> H2O + trans-Tetradec-2-enoyl-CoA in the cytosol. 3-hydroxyacyl-CoA dehydratase (3-hydroxytetradecanoyl-CoA) (EC 4.2.1.17), encoded by g.1690.peg.3529 or g.1690.peg.3423.
- H+ + NADH + trans-Tetradec-2-enoyl-CoA => NAD+ + Tetradecanoyl-CoA (n-C14:0CoA) in the cytosol. acyl-CoA dehydrogenase (tetradecanoyl-CoA), reversed (EC 1.3.8.7, 1.3.8.8), encoded by g.1690.peg.3119 or g.1690.peg.2634 or g.1690.peg.2915.
- 3-oxopalmitoyl-CoA(4-) + H+ + NADH <=> (S)-3-Hydroxyhexadecanoyl-CoA + NAD+ in the cytosol. 3-hydroxyacyl-CoA dehydrogenase (3-oxohexadecanoyl-CoA) (EC 1.1.1.35), encoded by (g.1690.peg.2332 and (g.1690.peg.2332 or g.1690.peg.4201)) or (g.1690.peg.4201 or g.1690.peg.2332).
- (S)-3-Hydroxyhexadecanoyl-CoA <=> H2O + trans-Hexadec-2-enoyl-CoA in the cytosol. 3-hydroxyacyl-CoA dehydratase (3-hydroxyhexadecanoyl-CoA) (EC 4.2.1.17), encoded by g.1690.peg.3423 or g.1690.peg.3529.
- H+ + trans-Hexadec-2-enoyl-CoA + NADH => NAD+ + Palmitoyl-CoA (n-C16:0CoA) in the cytosol. acyl-CoA dehydrogenase (hexadecanoyl-CoA), irreversible (EC 1.3.8.7, 1.3.8.8), encoded by g.1690.peg.2915 or g.1690.peg.3119 or g.1690.peg.2634.
- (3S)-3-Hydroxyadipyl-CoA + NAD+ => H+ + NADH + 3-Oxoadipyl-CoA in the cytosol. 3-hydroxyadipyl-CoA dehydrogenase (NADH) (EC 1.1.1.35), encoded by (g.1690.peg.2332 and (g.1690.peg.4201 or g.1690.peg.2332)) or (g.1690.peg.2332 or g.1690.peg.4201).
- Acetyl-ACP + H+ + Malonyl-[acyl-carrier protein] => acyl carrier protein + Acetoacetyl-ACP + CO2 in the cytosol. beta-ketoacyl-ACP synthase (EC 2.3.1.41), encoded by ((g.1690.peg.3173 or g.1690.peg.5770 or g.1690.peg.4027 or g.1690.peg.3249) and (g.1690.peg.1221 or g.1690.peg.2790 or g.1690.peg.5740 or g.1690.peg.3961 or g.1690.peg.1234)) or g.1690.peg.1655 or g.1690.peg.3332.
- Acetoacetyl-ACP + H+ + NADPH <=> (3R)-3-Hydroxyacyl-[acyl-carrier protein] + NADP+ in the cytosol. 3-oxoacyl-[acyl-carrier-protein] reductase (n-C4:0) (EC 1.1.1.100), encoded by g.1690.peg.925 or g.1690.peg.1377 or g.1690.peg.2056 or g.1690.peg.1826 or g.1690.peg.1203 or g.1690.peg.1031 or g.1690.peg.5055 or g.1690.peg.5831 or g.1690.peg.148 or g.1690.peg.1879 or g.1690.peg.5571 or g.1690.peg.1524 or g.1690.peg.2422 or g.1690.peg.4158 or g.1690.peg.2029 or g.1690.peg.2498 or g.1690.peg.1185 or g.1690.peg.1805 or g.1690.peg.4576 or g.1690.peg.3338.